TRNA-queuosine biosynthesis in Anoxybacillus ayderensis

Class: tRNA modification. Proteins placed by automatic annotation (unreviewed entries).

Member: preQ1 synthase (EC 1.7.1.13). Genes: queF (JV16_02593, A0A0D0HQY8)
  7-aminomethyl-7-carbaguanine + 2 NADP(+) = 7-cyano-7-carbaguanine + 2 NADPH + 3 H(+) [RHEA:13409]
Member: tRNA-guanosine(34) preQ1 transglycosylase (EC 2.4.2.29). Genes: tgt (JV16_00590, A0A0D0HWF0)
  7-aminomethyl-7-carbaguanine + guanosine(34) in tRNA = 7-aminomethyl-7-carbaguanosine(34) in tRNA + guanine [RHEA:24104]
Member: S-adenosylmethionine:tRNA ribosyltransferase-isomerase (EC 2.4.99.17). Genes: queA (JV16_00589, A0A0D0HRZ4)
  7-aminomethyl-7-carbaguanosine(34) in tRNA + S-adenosyl-L-methionine = epoxyqueuosine(34) in tRNA + adenine + L-methionine + 2 H(+) [RHEA:32155]
Member: epoxyqueuosine reductase (EC 1.17.99.6). Genes: queG (JV16_01107, A0A0D0HRM4)
  epoxyqueuosine(34) in tRNA + AH2 = queuosine(34) in tRNA + A + H2O [RHEA:32159]
